Organism: Magnolia biondii
Source: MapMan bin assignment (PLAZA 5.0)

Component (1):
MBI05_g08786_MAGBIO

MapMan bin: Vesicle trafficking > post-Golgi trafficking > vesicle tethering > RAB5-RAB7-dependent pathway > MON1-CCZ1 RAB7 nucleotide exchange factor complex
Identifier: 22.3.4.5.5
Parent bin: Vesicle trafficking > post-Golgi trafficking > vesicle tethering > RAB5-RAB7-dependent pathway
Child terms with annotated genes: Vesicle trafficking > post-Golgi trafficking > vesicle tethering > RAB5-RAB7-dependent pathway > MON1-CCZ1 RAB7 nucleotide exchange factor complex > component MON1/SAND (1)
